MapMan bin: RNA processing > RNA modification > tRNA methylation > tRNA guanosine-methyltransferase (TRM5)
Species: Oryza sativa ssp. japonica
Database: MapMan bin assignment (PLAZA 5.0)
Identifier: 16.5.7.10
Parent bin: RNA processing > RNA modification > tRNA methylation

Genes assigned to this bin (1):
- LOC9270169 (tRNA (guanine(37)-N1)-methyltransferase 1)
